Organism: Melaminivora alkalimesophila. Proteins placed by automatic annotation (unreviewed entries).

Sub-pathway: L-histidine from 5-phospho-alpha-D-ribose 1-diphosphate
Step 1 of 9: ATP phosphoribosyltransferase (EC 2.4.2.17). Genes: hisG (DFR36_10165, A0A317RFG8)
  1-(5-phospho-beta-D-ribosyl)-ATP + diphosphate = 5-phospho-alpha-D-ribose 1-diphosphate + ATP [RHEA:18473]
Step 2 of 9: phosphoribosyl-ATP diphosphatase (EC 3.6.1.31). Genes: hisE (DFR36_10179, A0A317RFK9)
  1-(5-phospho-beta-D-ribosyl)-ATP + H2O = 1-(5-phospho-beta-D-ribosyl)-5'-AMP + diphosphate + H(+) [RHEA:22828]
Step 3 of 9: phosphoribosyl-AMP cyclohydrolase (EC 3.5.4.19); phosphoribosyl-ATP diphosphatase (EC 3.6.1.31). Genes: hisI (DFR36_10178, A0A317RHL0)
  1-(5-phospho-beta-D-ribosyl)-5'-AMP + H2O = 1-(5-phospho-beta-D-ribosyl)-5-[(5-phospho-beta-D-ribosylamino)methylideneamino]imidazole-4-carboxamide [RHEA:20049]
  1-(5-phospho-beta-D-ribosyl)-ATP + H2O = 1-(5-phospho-beta-D-ribosyl)-5'-AMP + diphosphate + H(+) [RHEA:22828]
Step 4 of 9: 1-(5-phosphoribosyl)-5-[(5-phosphoribosylamino)methylideneamino]imidazole-4-carboxamide isomerase (EC 5.3.1.16). Genes: hisA (DFR36_10170, A0A317REQ1)
  1-(5-phospho-beta-D-ribosyl)-5-[(5-phospho-beta-D-ribosylamino)methylideneamino]imidazole-4-carboxamide = 5-[(5-phospho-1-deoxy-D-ribulos-1-ylimino)methylamino]-1-(5-phospho-beta-D-ribosyl)imidazole-4-carboxamide [RHEA:15469]
Step 5 of 9: imidazole glycerol-phosphate synthase (EC 4.3.2.10). Genes: hisF (DFR36_10177, A0A317RGJ8)
  5-[(5-phospho-1-deoxy-D-ribulos-1-ylimino)methylamino]-1-(5-phospho-beta-D-ribosyl)imidazole-4-carboxamide + L-glutamine = D-erythro-1-(imidazol-4-yl)glycerol 3-phosphate + 5-amino-1-(5-phospho-beta-D-ribosyl)imidazole-4-carboxamide + L-glutamate + H(+) [RHEA:24793]
Step 5 of 9: imidazole glycerol-phosphate synthase (EC 4.3.2.10); glutaminase (EC 3.5.1.2). Genes: hisH (DFR36_10169, A0A317RFJ6)
  5-[(5-phospho-1-deoxy-D-ribulos-1-ylimino)methylamino]-1-(5-phospho-beta-D-ribosyl)imidazole-4-carboxamide + L-glutamine = D-erythro-1-(imidazol-4-yl)glycerol 3-phosphate + 5-amino-1-(5-phospho-beta-D-ribosyl)imidazole-4-carboxamide + L-glutamate + H(+) [RHEA:24793]
  L-glutamine + H2O = L-glutamate + NH4(+) [RHEA:15889]
Step 6 of 9: imidazoleglycerol-phosphate dehydratase (EC 4.2.1.19). Genes: hisB (DFR36_10168, A0A317RHK0)
  D-erythro-1-(imidazol-4-yl)glycerol 3-phosphate = 3-(imidazol-4-yl)-2-oxopropyl phosphate + H2O [RHEA:11040]
Step 7 of 9: histidinol-phosphate transaminase (EC 2.6.1.9). Genes: hisC (DFR36_10167, A0A317RGI5)
  L-histidinol phosphate + 2-oxoglutarate = 3-(imidazol-4-yl)-2-oxopropyl phosphate + L-glutamate [RHEA:23744]
Step 9 of 9: histidinol dehydrogenase (EC 1.1.1.23). Genes: hisD (DFR36_10166, A0A317RED5)
  L-histidinol + 2 NAD(+) + H2O = L-histidine + 2 NADH + 3 H(+) [RHEA:20641]

Not placed at a step:
Other members. Genes: hisZ (DFR36_1053, A0A317R9P7)

Pathway: L-histidine biosynthesis (amino-acid biosynthesis) in Melaminivora alkalimesophila.
